Carbohydrate-active enzymes of one genome, by CAZy family (locus or protein name [GenBank protein]).
Glycoside Hydrolases (GH) in 16 proteins; GlycosylTransferases (GT) in 21 proteins; Carbohydrate Esterases (CE) in 2 proteins; Carbohydrate-Binding Modules (CBM) in 6 proteins

GH1
  B9T46_01385 [QBS25630.1]
  B9T46_12835 (LacG) [QBS27676.1]
GH13
  B9T46_02445 (TreC) [QBS25821.1]
  B9T46_09280 [QBS27078.1]
GH32
  B9T46_11955 [QBS27531.1]
GH73
  B9T46_03415 [QBS25981.1]
  B9T46_13450 [QBS28326.1]
  B9T46_10665 [QBS27336.1]
  B9T46_15375 [QBS28145.1]
  B9T46_05685 [QBS26400.1]
  B9T46_06440 [QBS26543.1]
GH170
  B9T46_01005 [QBS28226.1]
GHnc
  B9T46_04910 [QBS26265.1]
  B9T46_08920 [QBS27009.1]
  B9T46_12290 (SceD) [QBS27587.1]
  B9T46_14940 (IsaA) [QBS28062.1]
GT2
  B9T46_01340 [QBS25622.1]
  B9T46_03905 [QBS26076.1]
  B9T46_03575 [QBS26012.1]
  B9T46_15485 (PgaC) [QBS28166.1]
  B9T46_14910 [QBS28057.1]
GT4
  B9T46_00685 [QBS25506.1]
  B9T46_03045 [QBS25915.1]
  B9T46_00855 [QBS25534.1]
  B9T46_03050 [QBS25916.1]
  B9T46_00840 [QBS25531.1]
  B9T46_15395 (GtfA) [QBS28149.1]
  B9T46_06340 [QBS26523.1]
  B9T46_08675 (BshA) [QBS26963.1]
GT8
  B9T46_15390 (GtfB) [QBS28148.1]
GT26
  B9T46_03555 [QBS26008.1]
GT28
  B9T46_06225 [QBS26505.1]
GT51
  B9T46_08635 [QBS26955.1]
  B9T46_10415 [QBS27290.1]
  B9T46_11465 [QBS27444.1]
GT119
  B9T46_06760 [QBS26606.1]
  B9T46_12215 [QBS27574.1]
CE4
  B9T46_15495 (IcaB) [QBS28168.1]
CE9
  B9T46_03890 (NagA) [QBS26073.1]
CBM50
  B9T46_04200 [QBS26134.1]
  B9T46_00575 (SpA) [QBS25484.1]
  B9T46_07480 [QBS26743.1]
  B9T46_08805 (EbpS) [QBS26988.1]
CBM50+CBM50
  B9T46_03705 [QBS26038.1]
CBM50+CBM50+CBM50
  B9T46_02390 (AaA) [QBS25811.1]

Name of this entry: Staphylococcus aureus JK3137.